Viral life cycle - HIV-1 - Trichogramma pretiosum
KEGG pathway tpre03250
Organism: Trichogramma pretiosum (Eukaryotes > Animals > Insects > Hymenoptera)
Genes are placed on KEGG's reference pathway by orthology. The organism may not use every step.
Class: Genetic Information Processing > Information processing in viruses

Interactions and regulation (reference wiring, genes placed by orthology):
* Key: -> activation, -| inhibition, => induced expression, =| repressed expression, --- binding, -+- dissociation, ..> indirect effect, -/- lost interaction, ... state change.
* Hrs --- TSG101
* Tnpo-SR --- Cpsf6
* Cpsf6 --- Tnpo-SR
* Ran --- emb
* Cdk9/106660121 [CDK9] phosphorylates Nelf-A group (Nelf-A, NELF-B, TH1, Nelf-E) and spt4 group (spt4, Spt5, 106654894 [SUPT5H], 106650347 [SUPT5H])

Genes:
* BicD (106659500): protein bicaudal D [K18739]
* 106651476: putative peptidyl-prolyl cis-trans isomerase dodo [K09578; EC 5.2.1.8]
* Snr1 (106655069): SWI/SNF-related matrix-associated actin-dependent regulator of chromatin subfamily B member 1 [K11648]
* Cpsf6 (106653260): cleavage and polyadenylation specificity factor subunit CG7185 isoform X1 [K14398]
* Tnpo-SR (106652225): transportin-3 [K15436]
* 106658433: ranBP2-like and GRIP domain-containing protein 3 [K12172; EC 2.3.2.-]
* 106657025: nuclear pore complex protein Nup153 [K14296]
* 106656259: histone acetyltransferase p300 isoform X1 [K04498; EC 2.3.1.48]
* KAT2A (106652436): histone acetyltransferase KAT2B [K06062; EC 2.3.1.48]
* 106660121: cyclin-dependent kinase 9-like [K02211; EC 2.7.11.22, 2.7.11.23]
* Cdk9 (106655434): cyclin-dependent kinase 9 [K02211; EC 2.7.11.22, 2.7.11.23]
* 106650221: cyclin-T1 isoform X1 [K15188]
* Su(Tpl) (111694256): RNA polymerase II elongation factor ELL2-like [K15183]
* 106659533: glutamic acid-rich protein-like [K15187]
* Nelf-A (106649280): negative elongation factor A [K15179]
* NELF-B (106655216): negative elongation factor B [K15180]
* TH1 (106656938): negative elongation factor D [K15181]
* Nelf-E (106649841): negative elongation factor E [K15182]
* spt4 (106654642): transcription elongation factor SPT4 [K15171]
* 106654894: transcription elongation factor SPT5-like [K15172]
* 106650347: transcription elongation factor SPT5-like isoform X1 [K15172]
* Spt5 (106657447): transcription elongation factor SPT5 [K15172]
* emb (106660553): exportin-1 isoform X1 [K14290]
* Ran (106649551): GTP-binding nuclear protein Ran [K07936]
* Fur2 (106648613): furin-like protease 2 [K01349; EC 3.4.21.75]
* Hrs (106656470): hepatocyte growth factor-regulated tyrosine kinase substrate [K12182]
* TSG101 (106652844): tumor susceptibility gene 101 protein [K12183]
* Vps20 (106660255): charged multivesicular body protein 6 [K12195]
* shrb (106658336): charged multivesicular body protein 4b [K12194]
* ALiX (106652623): programmed cell death 6-interacting protein [K12200]
* Vps4 (106659376): vacuolar protein sorting-associated protein 4B [K12196]
